Glycerophospholipid metabolism - Apilactobacillus bombintestini
KEGG pathway abom00564
Organism: Apilactobacillus bombintestini (Prokaryotes > Bacteria > Bacilli > Apilactobacillus)
The steps and any description are KEGG's general ones. This genome's genes are matched to them by orthology.
Class: Metabolism > Lipid metabolism

Reactions:
- Phosphatidate => CDP-diacylglycerol. CTP + Phosphatidate <=> Diphosphate + CDP-diacylglycerol (R01799, EC 2.7.7.41). Catalysed by phosphatidate cytidylyltransferase: D7I45_02925.
- 1,2-Diacyl-sn-glycerol => Phosphatidate. ATP + 1,2-Diacyl-sn-glycerol <=> ADP + Phosphatidate (R02240, EC 2.7.1.107). Catalysed by diacylglycerol kinase (ATP): D7I45_02195.
- sn-Glycero-3-phosphocholine => sn-Glycerol 3-phosphate + Choline. sn-Glycero-3-phosphocholine + H2O <=> Choline + sn-Glycerol 3-phosphate (R01030, EC 3.1.4.46). Catalysed by glycerophosphoryl diester phosphodiesterase: D7I45_00780.
- sn-Glycerol 3-phosphate <=> Glycerone phosphate. sn-Glycerol 3-phosphate + NAD+ <=> Glycerone phosphate + NADH + H+ (R00842, EC 1.1.1.94). Catalysed by glycerol-3-phosphate dehydrogenase (NAD(P)+): D7I45_04975.
- 1-Acyl-sn-glycerol 3-phosphate => Phosphatidate. Phosphatidate + CoA <=> 1-Acyl-sn-glycerol 3-phosphate + Acyl-CoA (R02241, EC 2.3.1.51). Catalysed by 1-acyl-sn-glycerol-3-phosphate acyltransferase: D7I45_02875.
- sn-Glycerol 3-phosphate <=> Glycerone phosphate. sn-Glycerol 3-phosphate + NADP+ <=> Glycerone phosphate + NADPH + H+ (R00844, EC 1.1.1.94). Catalysed by glycerol-3-phosphate dehydrogenase (NAD(P)+): D7I45_04975.
- sn-Glycerol 3-phosphate => CDP-glycerol. CTP + sn-Glycerol 3-phosphate <=> Diphosphate + CDP-glycerol (R00856, EC 2.7.7.39). Catalysed by glycerol-3-phosphate cytidylyltransferase: tagD (D7I45_02300).
- sn-Glycerol 3-phosphate => 1-Acyl-sn-glycerol 3-phosphate. Acyl phosphate + sn-Glycerol 3-phosphate <=> 1-Acyl-sn-glycerol 3-phosphate + Orthophosphate (R12241, EC 2.3.1.275). Catalysed by acyl phosphate:glycerol-3-phosphate acyltransferase: plsY (D7I45_03865).
- sn-Glycero-3-phosphoethanolamine => Ethanolamine + sn-Glycerol 3-phosphate. sn-Glycero-3-phosphoethanolamine + H2O <=> Ethanolamine + sn-Glycerol 3-phosphate (R01470, EC 3.1.4.46). Catalysed by glycerophosphoryl diester phosphodiesterase: D7I45_00780.
- CDP-diacylglycerol => Phosphatidylglycerophosphate. CDP-diacylglycerol + sn-Glycerol 3-phosphate <=> CMP + Phosphatidylglycerophosphate (R01801, EC 2.7.8.5). Catalysed by CDP-diacylglycerol---glycerol-3-phosphate 3-phosphatidyltransferase: pgsA (D7I45_04435).
- Phosphatidylglycerophosphate => Phosphatidylglycerol. Phosphatidylglycerophosphate + H2O <=> Phosphatidylglycerol + Orthophosphate (R02029, EC 3.1.3.27). Catalysed by phosphatidylglycerophosphatase: D7I45_03925.
- Phosphatidylglycerol => Cardiolipin. 2 Phosphatidylglycerol <=> Cardiolipin + Glycerol (R07390, EC 2.7.8.-). Catalysed by cardiolipin synthase A/B: cls (D7I45_00495).
